Organism: Monodelphis domestica
Source: TargetScanHuman 8.0
Method: default predictions from seed matches in 3' UTRs; a lower score predicts stronger repression; sites lie in this species' sequence aligned to the human 3' UTR, and genes are matched by the human symbol

Cumulative weighted context++ score -0.4 or lower (11):
SLC10A4, IQGAP2, LHFPL2, FBXO33, RBFOX2, ABHD17C, ZBTB35, FAIM, ARL5A, CNEP1R1, UBAP2L

Score from -0.4 to -0.2 (73):
- KLF4 (KLF transcription factor 4)
- NME2 (NME/NM23 nucleoside diphosphate kinase 2)
- TLL2 (tolloid like 2)
- VANGL2 (VANGL planar cell polarity protein 2)
- PPP2R2C (protein phosphatase 2 regulatory subunit Bgamma)
- HGF (hepatocyte growth factor)
- LOC100023014 (tyrosine-protein phosphatase non-receptor type substrate 1)
- NCAN (neurocan)
- FOXG1 (forkhead box G1)
- MYLK4 (myosin light chain kinase family member 4)
- PTPN1 (protein tyrosine phosphatase non-receptor type 1)
- SOBP (sine oculis binding protein homolog)
- MAFK (MAF bZIP transcription factor K)
- HDC (histidine decarboxylase)
- ZFPM2 (zinc finger protein, FOG family member 2)
- AFF4 (ALF transcription elongation factor 4)
- PANK1 (pantothenate kinase 1)
- HLF (HLF transcription factor, PAR bZIP family member)
- MAFG (MAF bZIP transcription factor G)
- LMAN2 (lectin, mannose binding 2)
- FGF9 (fibroblast growth factor 9)
- ANGPTL3 (angiopoietin like 3)
- TTYH3 (tweety family member 3)
- RELCH (RAB11 binding and LisH domain, coiled-coil and HEAT repeat containing)
- PTEN (phosphatase and tensin homolog)
- SKIL (SKI like proto-oncogene)
- RUNX1T1 (RUNX1 partner transcriptional co-repressor 1)
- TAB2 (TGF-beta activated kinase 1 (MAP3K7) binding protein 2)
- SLC30A3 (solute carrier family 30 member 3)
- SNX29 (sorting nexin 29)
- HELLS (helicase, lymphoid specific)
- ZNF777 (zinc finger protein 777)
- SMARCA2 (SWI/SNF related BAF chromatin remodeling complex subunit ATPase 2)
- NR2F2 (nuclear receptor subfamily 2 group F member 2)
- IQCJ-SCHIP1
- TMEM178B (transmembrane protein 178B)
- RP11-160N1.10
- HCN1 (hyperpolarization activated cyclic nucleotide gated potassium channel 1)
- YWHAZ (tyrosine 3-monooxygenase/tryptophan 5-monooxygenase activation protein zeta)
- USP34 (ubiquitin specific peptidase 34)
- SUCO (SUN domain containing ossification factor)
- NRIP1 (nuclear receptor interacting protein 1)
- NDST1 (N-deacetylase and N-sulfotransferase 1)
- NOVA1 (NOVA alternative splicing regulator 1)
- CCNT2 (cyclin T2)
- CHN1 (chimerin 1)
- ADAM10 (ADAM metallopeptidase domain 10)
- CCAR2 (cell cycle and apoptosis regulator 2)
- REEP5 (receptor accessory protein 5)
- GDNF (glial cell derived neurotrophic factor)
- SP4 (Sp4 transcription factor)
- KPNA4 (karyopherin subunit alpha 4)
- SCHIP1 (schwannomin interacting protein 1)
- FBXW7 (F-box and WD repeat domain containing 7)
- KCNH6 (potassium voltage-gated channel subfamily H member 6)
- YWHAG (tyrosine 3-monooxygenase/tryptophan 5-monooxygenase activation protein gamma)
- DPYSL3 (dihydropyrimidinase like 3)
- TENT4A (terminal nucleotidyltransferase 4A)
- ZC3H7B (zinc finger CCCH-type containing 7B)
- ZMAT4 (zinc finger matrin-type 4)
- SLC16A3 (solute carrier family 16 member 3)
- MEMO1 (mediator of cell motility 1)
- RAB21 (RAB21, member RAS oncogene family)
- CBL (Cbl proto-oncogene)
- TGFA (transforming growth factor alpha)
- ATXN7L3 (ataxin 7 like 3)
- RHOA (ras homolog family member A)
- UBE2H (ubiquitin conjugating enzyme E2 H)
- UBE2Q1 (ubiquitin conjugating enzyme E2 Q1)
- SIAH3 (siah E3 ubiquitin protein ligase family member 3)
- METTL21A (methyltransferase 21A, HSPA lysine)
- ADAM17 (ADAM metallopeptidase domain 17)
- NETO2 (neuropilin and tolloid like 2)

Score weaker than -0.2, or not scored (179):
FAM20C, XPR1, IFRD1, CTBP1, TENM1, PPP1CB, KHDRBS2, GPCPD1, MED13, CELF1, CHIC2, RPS6KA3, HS3ST1, RRAGC, BTG1, INO80, CHD7, KIF5A, ELAVL2, SLTM, APLP2, PRKG1, MMP16, SRGAP1, ADCY9,
TNIK, SSR3, ARID2, PCDH17, KIF1C, KIAA0232, MELK, MARCKS, PEAK1, ZFAND5, SLAIN2, ZMYM4, RFX7, LOC100021905, VCPIP1, G6PC2, WNT2B, HNRNPA3, HSPG2, MAPRE3, KMT5B, HMBOX1, GAN, MSH6, PROX1,
SPRED2, SCN3A, VTI1A, TMEFF2, CREB1, PTPN3, ST18, KHDRBS3, SMURF1, PTAR1, RAP1B, FOXP1, HNRNPDL, ANKS1A, TRIM33, OLA1, SOX4, ATF7IP, LRRC4C, KPNB1, SIK2, KCTD16, RNF152, ACVR2B, APC,
CELF2, HS3ST5, GRM2, RNF44, WNT9A, C16orf52, WDR37, LARP1, UBR1, USP9X, MED12L, CABLES2, SFMBT1, SP3, LATS2, NR1D2, TXLNG, ELOA, KAT7, PAFAH1B2, HS2ST1, IL6ST, EPHA4, OGFRL1, NEXMIF,
HPCAL1, RRAS2, UNKL, RC3H1, CPEB1, SOS1, CYTH3, ADGRL2, TTN, RAB27B, UBQLN2, SATB2, JAG1, PYGO1, POFUT4, ROBO2, PHLDA3, SUZ12, SLC5A3, ARK2C, MSI2, LOC100010949, MARCHF6, LOC100016606, ARID1B,
PDE3B, RAB8B, PHF12, CAPZB, MYB, FAF2, FARP1, ZNF644, ZC3H6, SLC8A1, DAAM1, UBE2E3, EIF4EBP2, SUPT7L, GAD2, SON, ZBTB18, GAB1, PURA, RFX1, SPPL3, CDC7, DNM1, PTCH1, DCUN1D3,
TRPS1, CAPRIN1, ONECUT2, NUP153, PTCHD1, ATP2A2, HBP1, HIC1, HAS2, RTN3, PCDH10, PPARGC1A, TOGARAM1, CCDC171, MTSS1, NKAIN2, ZNF207, UBN2, POMGNT1, NFAT5, PCDH7, ARMC7, CHD6, TPRG1, RBMS1,
TAF2, FANCA, AGO2, CDH18

microRNA family: miR-140-3p (seed ACCACAG)
Members: mdo-miR-140-3p UACCACAGGGUAGAACCACGGA
